Iron-sulfur cluster biosynthesis in Caballeronia cordobensis

Class: Cofactor biosynthesis. Proteins placed by automatic annotation (unreviewed entries).

Member: cysteine desulfurase (EC 2.8.1.7). Genes: iscS (AWB70_02424, A0A158GU19), iscS (AWB70_07451, A0A158JSZ9)
  (sulfur carrier)-H + L-cysteine = (sulfur carrier)-SH + L-alanine [RHEA:43892]
